One subsystem of EMBL GEMs Rhodoferax saidenbachensis DSM 22694, a genome-scale metabolic model of Rhodoferax saidenbachensis DSM 22694: 6 reactions and 4 genes.
The model file names no subsystems; reactions are grouped by the subsystem or pathway that their identifiers have in BiGG, VMH, KEGG or MetaCyc, so a group may be only a fragment of its pathway.

1. Acetyl CoA C acyltransferase  decanoyl CoA, EC 2.3.1.16
   Acetyl-CoA + Decanoyl CoA <=> 3-Oxododecanoyl-CoA + CoA  (cytosol)
   Genes: WP_029705386.1

2. Acetyl CoA C acyltransferase  dodecanoyl CoA
   Acetyl-CoA + Dodecanoyl CoA n C120CoA <=> 3-Oxotetradecanoyl-CoA + CoA  (cytosol)
   Genes: WP_029705386.1

3. Acyl CoA dehydrogenase  2 methylbutnoyl CoA, EC 1.3.99.2
   O2 + 2 2-Methylbutanoyl-CoA => 2 H2O + 2 Trans-2-Methylbut-2-enoyl-CoA  (cytosol)
   Genes: WP_029705397.1

4. Acyl CoA dehydrogenase  decanoyl CoA, EC 1.1.1, 1.3.99.3
   NAD+ + Decanoyl CoA <=> Trans-Dec-2-enoyl-CoA + H+ + NADH  (cytosol)
   Genes: WP_029707017.1

5. Acyl CoA dehydrogenase  dodecanoyl CoA
   NAD+ + Dodecanoyl CoA n C120CoA <=> H+ + NADH + Trans Dodec 2 enoyl CoA  (cytosol)
   Genes: WP_029707017.1

6. 3 hydroxyacyl CoA dehydrogenase
   NAD+ + 3-Hydroxy-2-methylpropanoate => H+ + NADH + S Methylmalonate semialdehyde  (cytosol)
   Genes: WP_029705384.1

Subsystem: Lipids